Organism: Vibrio hepatarius. Proteins placed by automatic annotation (unreviewed entries).

Sub-pathway: pyridoxal 5'-phosphate from pyridoxine 5'-phosphate
Step 1 of 1: pyridoxal 5'-phosphate synthase (EC 1.4.3.5). Genes: pdxH (AKJ31_11555, A0A0M0I0B6)
  pyridoxine 5'-phosphate + O2 = pyridoxal 5'-phosphate + H2O2 [RHEA:15149]
  pyridoxamine 5'-phosphate + O2 + H2O = pyridoxal 5'-phosphate + H2O2 + NH4(+) [RHEA:15817]

Pathway: pyridoxal 5'-phosphate salvage (cofactor metabolism) in Vibrio hepatarius.
